EIF5A hypusination in Lachnellula willkommii

Class: Protein modification. Proteins placed by automatic annotation (unreviewed entries).

Member: deoxyhypusine monooxygenase (EC 1.14.99.29). Genes: LIA1 (LAWI1_G006916, A0A559LZK0)
  [eIF5A protein]-deoxyhypusine + AH2 + O2 = [eIF5A protein]-hypusine + A + H2O [RHEA:14101]
